MapMan bin: Photosynthesis > calvin cycle > ribulose-1,5-bisphosphat carboxylase/oxygenase (RuBisCo) activity > RuBisCo assembly > assembly factor (RbcX)
Species: Physcomitrium patens
Database: MapMan bin assignment (PLAZA 5.0)
Identifier: 1.2.1.2.4
Parent bin: Photosynthesis > calvin cycle > ribulose-1,5-bisphosphat carboxylase/oxygenase (RuBisCo) activity > RuBisCo assembly

Genes assigned to this bin (3):
- LOC112277311 (chaperonin-like RBCX protein 1, chloroplastic)
- LOC112287117 (chaperonin-like RbcX protein 2, chloroplastic)
- LOC112290021 (chaperonin-like RbcX protein 2, chloroplastic)
